# mTOR signaling pathway - Phyllostomus hastatus (greater spear-nosed bat)
KEGG pathway phas04150
Organism: Phyllostomus hastatus (greater spear-nosed bat) (Eukaryotes > Animals > Mammals > Chiroptera)
Derived from the reference map by orthology, which does not show that the pathway is active here.
Class: Environmental Information Processing > Signal transduction

The mammalian (mechanistic) target of rapamycin (mTOR) is a highly conserved serine/threonine protein kinase, which exists in two complexes termed mTOR complex 1 (mTORC1) and 2 (mTORC2). mTORC1 contains mTOR, Raptor, PRAS40, Deptor, mLST8, Tel2 and Tti1. mTORC1 is activated by the presence of growth factors, amino acids, energy status, stress and oxygen levels to regulate several biological processes, including lipid metabolism, autophagy, protein synthesis and ribosome biogenesis. On the other hand, mTORC2, which consists of mTOR, mSin1, Rictor, Protor, Deptor, mLST8, Tel2 and Tti1, responds to growth factors and controls cytoskeletal organization, metabolism and survival.

Interactions and regulation (reference wiring, genes placed by orthology)
L-Leucine inhibits SESN2.
SESN2 inhibits MIOS group (MIOS, SEH1L, WDR24, WDR59, SEC13).
MIOS group inhibits DEPDC5/NPRL2/NPRL3.
DEPDC5/NPRL2/NPRL3 inhibits RRAGB/RRAGA/123814082 [RRAGA_B].
RRAGB/RRAGA/123814082 [RRAGA_B] binds RRAGD/RRAGC.
L-Arginine inhibits CASTOR1.
CASTOR1 inhibits MIOS group.
CASTOR1 binds CASTOR2.
SLC7A5 binds 123829231 [SLC3A2] group (123829231 [SLC3A2], 123829284 [SLC3A2], 123829286 [SLC3A2], 123829287 [SLC3A2]).
AMP activates PRKAA1/PRKAA2.
PRKAA1/PRKAA2 activates the complex of TSC1/TSC2 + TBC1D7 by phosphorylation.
PRKAA1/PRKAA2 inhibits MTOR by phosphorylation.
The complex of TSC1/TSC2 + TBC1D7 inhibits RHEB.
RHEB activates MTOR.
MTOR binds MLST8, TELO2, RPTOR and TTI1.
MTOR activates CLIP1, GRB10, LPIN3/LPIN1/LPIN2 and RPS6KB1/RPS6KB2 by phosphorylation.
MTOR inhibits ULK1/ULK2 and EIF4EBP1 by phosphorylation.
TELO2 binds TTI1.
EIF4EBP1 inhibits EIF4E group (EIF4E, EIF4E1B, EIF4E2, 123812804 [EIF4E]).
RPS6KB1/RPS6KB2 activates EIF4B and RPS6 group (RPS6, 123805431 [RP-S6e], 123808751 [RP-S6e], 123820789 [RP-S6e], 123828526 [RP-S6e], 123829778 [RP-S6e]) by phosphorylation.
The complex of STK11 + STRADA/STRADB + CAB39L/CAB39 activates PRKAA1/PRKAA2 by phosphorylation.
SLC38A9 activates LAMTOR1 group (LAMTOR1, LAMTOR2, LAMTOR3, LAMTOR4, LAMTOR5).
LAMTOR1 group activates the complex of RRAGB/RRAGA/123814082 [RRAGA_B] + RRAGD/RRAGC.
The complex of RRAGB/RRAGA/123814082 [RRAGA_B] + RRAGD/RRAGC activates MTOR.
ATP6V1A group (ATP6V1A, ATP6V1B1, ATP6V1B2, ATP6V1C2, ATP6V1C1, ATP6V1D, ATP6V1E2, ATP6V1E1, ATP6V1F, ATP6V1G2, ATP6V1G1, ATP6V1G3, ATP6V1H, 123825835 [ATPeV1D]) activates LAMTOR1 group.
FNIP1/FNIP2 binds FLCN.
The complex of FLCN + FNIP1/FNIP2 activates the complex of RRAGB/RRAGA/123814082 [RRAGA_B] + RRAGD/RRAGC.
SKP2 inhibits RRAGB/RRAGA/123814082 [RRAGA_B] by ubiquitination.
RNF152 inhibits RRAGB/RRAGA/123814082 [RRAGA_B] by ubiquitination.
WNT1 group (WNT1, WNT2B, WNT2, WNT3, WNT3A, WNT4, WNT5B, WNT5A, WNT6, WNT7B, WNT7A, WNT8A, WNT8B, WNT9B, WNT9A, WNT10B, WNT10A, WNT11, WNT16) activates the complex of FZD1 group (FZD1, FZD7, FZD2, FZD3, FZD4, FZD8, FZD5, FZD6, FZD9, FZD10) + LRP6/LRP5.
The complex of FZD1 group + LRP6/LRP5 activates DVL2/DVL3/DVL1.
DVL2/DVL3/DVL1 inhibits GSK3B.
GSK3B activates the complex of TSC1/TSC2 + TBC1D7 by phosphorylation.
TNF activates TNFRSF1A.
TNFRSF1A activates IKBKB.
IKBKB inhibits the complex of TSC1/TSC2 + TBC1D7 by phosphorylation.
FZD1 group binds LRP6/LRP5.
DDIT4 activates the complex of TSC1/TSC2 + TBC1D7.
DEPTOR inhibits MTOR.
PTEN inhibits Phosphatidylinositol-3,4,5-trisphosphate by phosphorylation.
Phosphatidylinositol-3,4,5-trisphosphate activates PDPK1.
PDPK1 activates AKT1/AKT2/AKT3 by phosphorylation.
AKT1/AKT2/AKT3 activates CHUK.
AKT1/AKT2/AKT3 inhibits AKT1S1 and the complex of TSC1/TSC2 + TBC1D7 by phosphorylation.
AKT1S1 inhibits RPTOR and MTOR.
CHUK activates MTOR by phosphorylation.
MTOR binds RICTOR.
MTOR activates RHOA/123824520 [RHOA], PRKCA/PRKCB/PRKCG and SGK1 by phosphorylation.
RICTOR binds MAPKAP1 and PRR5L/PRR5.
IGF1/INS activates IGF1R/INSR.
IGF1R/INSR activates GRB2 and IRS1.
GRB2 activates SOS2/SOS1.
SOS2/SOS1 activates HRAS/KRAS/NRAS.
HRAS/KRAS/NRAS activates BRAF/RAF1.
BRAF/RAF1 activates MAP2K1/MAP2K2 by phosphorylation.
MAP2K1/MAP2K2 activates MAPK1/MAPK3 by phosphorylation.
MAPK1/MAPK3 activates RPS6KA2 group (RPS6KA2, RPS6KA6, RPS6KA3, RPS6KA1) by phosphorylation.
MAPK1/MAPK3 inhibits the complex of TSC1/TSC2 + TBC1D7 by phosphorylation.
RPS6KA2 group inhibits the complex of TSC1/TSC2 + TBC1D7 by phosphorylation.
IRS1 activates PIK3CA group (PIK3CA, PIK3CB, PIK3CD, PIK3R1, PIK3R2, 123832298 [PIK3R1_2_3]) by phosphorylation.
PIK3CA group activates Phosphatidylinositol-3,4,5-trisphosphate.
PIK3CA group activates MTOR by phosphorylation.
GRB10 inhibits IGF1R/INSR.
RPS6KB1/RPS6KB2 inhibits IRS1 by phosphorylation.

Genes
NRAS (123804414): GTPase NRas [K07828]
WNT2B (123804477): protein Wnt-2b isoform X1 [K00182]
LAMTOR5 (123804487): ragulator complex protein LAMTOR5 isoform X1 [K16344]
LAMTOR2 (123804504): ragulator complex protein LAMTOR2 [K20398]
LAMTOR1 (123805402): ragulator complex protein LAMTOR1 [K20397]
FZD4 (123805411): frizzled-4 isoform X1 [K02354]
123805431: small subunit ribosomal protein S6e [K02991]
WNT11 (123805476): protein Wnt-11 [K01384]
SLC7A5 (123806023): large neutral amino acids transporter small subunit 1 [K13780]
WDR59 (123806089): GATOR complex protein WDR59 isoform X1 [K20409]
CASTOR2 (123806356): cytosolic arginine sensor for mTORC1 subunit 2 [K23081]
FZD9 (123806401): frizzled-9 [K02842]
LAMTOR4 (123806405): ragulator complex protein LAMTOR4 isoform X1 [K20399]
MAPK1 (123806569): mitogen-activated protein kinase 1 [K04371; EC 2.7.11.24]
EIF4E (123806860): eukaryotic translation initiation factor 4E [K03259]
FZD8 (123806911): frizzled-8 [K02375]
LAMTOR3 (123806965): ragulator complex protein LAMTOR3 [K04370]
PDPK1 (123807097): 3-phosphoinositide-dependent protein kinase 1 [K06276; EC 2.7.11.1]
MLST8 (123807134): target of rapamycin complex subunit LST8 [K08266]
TSC2 (123807207): tuberin isoform X1 [K07207]
TELO2 (123807246): telomere length regulation protein TEL2 homolog [K11137]
HRAS (123807317): GTPase HRas isoform X1 [K02833]
INS (123807354): insulin isoform X1 [K04526]
IKBKB (123807522): inhibitor of nuclear factor kappa-B kinase subunit beta isoform X1 [K07209; EC 2.7.11.10]
EIF4EBP1 (123807542): eukaryotic translation initiation factor 4E-binding protein 1 [K07205]
CAB39L (123807794): calcium-binding protein 39-like [K08272]
SOS2 (123807983): son of sevenless homolog 2 isoform X1 [K03099]
MAP2K1 (123808110): dual specificity mitogen-activated protein kinase kinase 1 isoform X1 [K04368; EC 2.7.12.2]
ATP6V1D (123808179): V-type proton ATPase subunit D [K02149]
FNIP1 (123808272): folliculin-interacting protein 1 isoform X1 [K20400]
AKT1 (123808608): RAC-alpha serine/threonine-protein kinase [K04456; EC 2.7.11.1]
123808751: small subunit ribosomal protein S6e [K02991]
ULK2 (123809190): serine/threonine-protein kinase ULK2 isoform X1 [K08269; EC 2.7.11.1]
FLCN (123809215): folliculin isoform X1 [K09594]
DVL2 (123809241): segment polarity protein dishevelled homolog DVL-2 isoform X1 [K02353]
IGF1R (123809769): insulin-like growth factor 1 receptor isoform X1 [K05087; EC 2.7.10.1]
PRR5L (123810151): proline-rich protein 5-like isoform X1 [K20411]
ATP6V1G2 (123810386): V-type proton ATPase subunit G 2 [K02152]
TNF (123810433): tumor necrosis factor isoform X1 [K03156]
IGF1 (123810596): insulin-like growth factor I isoform X1 [K05459]
TNFRSF1A (123810612): tumor necrosis factor receptor superfamily member 1A isoform X1 [K03158]
DEPDC5 (123810926): GATOR complex protein DEPDC5 isoform X1 [K20404]
CASTOR1 (123810951): cytosolic arginine sensor for mTORC1 subunit 1 [K23080]
SOS1 (123811120): son of sevenless homolog 1 isoform X1 [K03099]
INSR (123811181): insulin receptor isoform X1 [K04527; EC 2.7.10.1]
FZD1 (123811547): frizzled-1 [K02432]
MIOS (123811791): GATOR complex protein MIOS [K20407]
ATP6V1E2 (123811988): V-type proton ATPase subunit E 2 [K02150]
ATP6V1B1 (123812130): V-type proton ATPase subunit B, kidney isoform [K02147]
GRB10 (123812198): growth factor receptor-bound protein 10 isoform X1 [K20064]
LRP6 (123812383): low-density lipoprotein receptor-related protein 6 [K03068]
EIF4B (123812396): eukaryotic translation initiation factor 4B isoform X1 [K03258]
KRAS (123812406): GTPase KRas isoform X1 [K07827]
WNT10B (123812721): protein Wnt-10b [K01357]
WNT1 (123812722): proto-oncogene Wnt-1 [K03209]
123812804: translation initiation factor 4E [K03259]
WNT8A (123812823): protein Wnt-8a [K00714]
EIF4E1B (123813039): eukaryotic translation initiation factor 4E type 1B [K03259]
WNT5B (123813469): protein Wnt-5b isoform X1 [K00444]
MAP2K2 (123813640): dual specificity mitogen-activated protein kinase kinase 2 [K04369; EC 2.7.12.2]
STK11 (123813698): serine/threonine-protein kinase STK11 isoform X1 [K07298; EC 2.7.11.1]
FNIP2 (123813745): folliculin-interacting protein 2 isoform X1 [K20401]
123814082: Ras-related GTP-binding protein A/B [K16185]
FZD3 (123814195): frizzled-3 [K02329]
RAF1 (123814364): RAF proto-oncogene serine/threonine-protein kinase isoform X1 [K04366; EC 2.7.11.1]
WNT5A (123814481): protein Wnt-5a isoform X1 [K00444]
SEC13 (123814594): protein SEC13 homolog isoform X1 [K14004]
RRAGB (123814725): ras-related GTP-binding protein B isoform X1 [K16185]
TTI1 (123814774): TELO2-interacting protein 1 homolog [K20403]
LPIN3 (123814999): phosphatidate phosphatase LPIN3 isoform X1 [K15728; EC 3.1.3.4]
PRR5 (123816136): proline-rich protein 5 isoform X1 [K20411]
WNT7B (123816233): protein Wnt-7b isoform X1 [K00572]
FZD2 (123816628): frizzled-2 [K02235]
WNT3 (123816629): proto-oncogene Wnt-3 isoform X1 [K00312]
RPTOR (123816937): regulatory-associated protein of mTOR [K07204]
WNT9B (123817267): protein Wnt-9b [K01064]
GRB2 (123817350): growth factor receptor-bound protein 2 [K04364]
PRKCA (123817558): protein kinase C alpha type [K02677; EC 2.7.11.13]
RPS6KB1 (123817599): ribosomal protein S6 kinase beta-1 isoform X1 [K04688; EC 2.7.11.1]
STRADA (123817644): STE20-related kinase adapter protein alpha isoform X1 [K08271]
RHEB (123818003): GTP-binding protein Rheb [K07208]
ATP6V1E1 (123818772): V-type proton ATPase subunit E 1 [K02150]
SLC38A9 (123819491): sodium-coupled neutral amino acid transporter 9 [K14995]
RPS6 (123819683): 40S ribosomal protein S6 [K02991]
RRAGA (123819706): ras-related GTP-binding protein A [K16185]
ATP6V1G1 (123820229): V-type proton ATPase subunit G 1 [K02152]
FZD10 (123820421): frizzled-10 [K02842]
CLIP1 (123820680): CAP-Gly domain-containing linker protein 1 isoform X1 [K10421]
123820789: small subunit ribosomal protein S6e [K02991]
DDIT4 (123820937): DNA damage-inducible transcript 4 protein [K08270]
RRAGD (123821446): ras-related GTP-binding protein D [K16186]
RPS6KA2 (123821447): ribosomal protein S6 kinase alpha-2 isoform X1 [K04373; EC 2.7.11.1]
SGK1 (123821687): serine/threonine-protein kinase Sgk1 isoform X1 [K13302; EC 2.7.11.1]
LPIN1 (123822409): phosphatidate phosphatase LPIN1 isoform X1 [K15728; EC 3.1.3.4]
ATP6V1C2 (123822440): V-type proton ATPase subunit C 2 isoform X1 [K02148]
ULK1 (123822781): serine/threonine-protein kinase ULK1 isoform X1 [K21357; EC 2.7.11.1]
CAB39 (123823208): calcium-binding protein 39 [K08272]
EIF4E2 (123823219): eukaryotic translation initiation factor 4E type 2 isoform X1 [K03259]
TSC1 (123823356): hamartin isoform X1 [K07206]
MAPKAP1 (123823543): target of rapamycin complex 2 subunit MAPKAP1 isoform X1 [K20410]
AKT2 (123823743): RAC-beta serine/threonine-protein kinase [K04456; EC 2.7.11.1]
TBC1D7 (123824005): TBC1 domain family member 7 [K20396]
WNT16 (123824050): protein Wnt-16 [K01558]
PRKCG (123824140): protein kinase C gamma type [K19663; EC 2.7.11.13]
RPS6KA6 (123824309): ribosomal protein S6 kinase alpha-6 isoform X1 [K04373; EC 2.7.11.1]
STRADB (123824460): STE20-related kinase adapter protein beta [K17532]
WNT2 (123824480): protein Wnt-2 [K00182]
FZD7 (123824491): frizzled-7 [K02432]
123824520: transforming protein RhoA-like isoform X1 [K04513]
PIK3R1 (123824527): phosphatidylinositol 3-kinase regulatory subunit alpha isoform X1 [K02649]
SKP2 (123824539): S-phase kinase-associated protein 2 isoform X1 [K03875]
RICTOR (123824548): rapamycin-insensitive companion of mTOR isoform X1 [K08267]
PRKAA1 (123824594): 5'-AMP-activated protein kinase catalytic subunit alpha-1 isoform X1 [K07198; EC 2.7.11.31]
PRKCB (123825494): protein kinase C beta type isoform X1 [K19662; EC 2.7.11.13]
WDR24 (123825510): GATOR complex protein WDR24 [K20408]
MAPK3 (123825523): mitogen-activated protein kinase 3 [K04371; EC 2.7.11.24]
NPRL3 (123825539): GATOR complex protein NPRL3 isoform X1 [K20406]
123825835: V-type H+-transporting ATPase subunit D [K02149]
ATP6V1H (123825842): V-type proton ATPase subunit H isoform X1 [K02144]
LPIN2 (123826007): phosphatidate phosphatase LPIN2 isoform X1 [K15728; EC 3.1.3.4]
RNF152 (123826031): E3 ubiquitin-protein ligase RNF152 [K15705; EC 2.3.2.27]
SEH1L (123826141): nucleoporin SEH1 isoform X1 [K14299]
WNT3A (123826564): protein Wnt-3a [K00312]
WNT9A (123826604): protein Wnt-9a isoform X1 [K01064]
PIK3CA (123826750): phosphatidylinositol 4,5-bisphosphate 3-kinase catalytic subunit alpha isoform [K00922; EC 2.7.1.153]
DVL3 (123827124): segment polarity protein dishevelled homolog DVL-3 isoform X1 [K02353]
WNT7A (123827135): protein Wnt-7a isoform X1 [K00572]
ATP6V1A (123827197): V-type proton ATPase catalytic subunit A [K02145; EC 7.1.2.2]
GSK3B (123827255): glycogen synthase kinase-3 beta isoform X1 [K03083; EC 2.7.11.26]
PIK3R2 (123828291): phosphatidylinositol 3-kinase regulatory subunit beta [K02649]
ATP6V1B2 (123828302): V-type proton ATPase subunit B, brain isoform [K02147]
123828526: small subunit ribosomal protein S6e [K02991]
CHUK (123828668): inhibitor of nuclear factor kappa-B kinase subunit alpha isoform X1 [K04467; EC 2.7.11.10]
IRS1 (123828676): insulin receptor substrate 1 [K16172]
WNT10A (123828830): protein Wnt-10a isoform X1 [K01357]
PTEN (123829008): phosphatidylinositol 3,4,5-trisphosphate 3-phosphatase and dual-specificity protein phosphatase PTEN [K01110; EC 3.1.3.16, 3.1.3.48, 3.1.3.67]
WNT8B (123829024): protein Wnt-8b [K00714]
123829231: LOW QUALITY PROTEIN: 4F2 cell-surface antigen heavy chain-like [K06519]
WNT6 (123829242): protein Wnt-6 [K00445]
123829284: LOW QUALITY PROTEIN: 4F2 cell-surface antigen heavy chain-like [K06519]
123829286: 4F2 cell-surface antigen heavy chain-like [K06519]
123829287: 4F2 cell-surface antigen heavy chain-like [K06519]
RPS6KB2 (123829298): ribosomal protein S6 kinase beta-2 isoform X1 [K04688; EC 2.7.11.1]
LRP5 (123829305): low-density lipoprotein receptor-related protein 5 [K03068]
BRAF (123829653): serine/threonine-protein kinase B-raf isoform X1 [K04365; EC 2.7.11.1]
FZD5 (123829732): frizzled-5 [K02375]
ATP6V1F (123829776): V-type proton ATPase subunit F [K02151]
123829778: small subunit ribosomal protein S6e [K02991]
RPS6KA3 (123829882): ribosomal protein S6 kinase alpha-3 isoform X1 [K04373; EC 2.7.11.1]
AKT1S1 (123830191): proline-rich AKT1 substrate 1 isoform X1 [K16184]
RHOA (123830380): transforming protein RhoA [K04513]
PRKAA2 (123830412): 5'-AMP-activated protein kinase catalytic subunit alpha-2 isoform X1 [K07198; EC 2.7.11.31]
NPRL2 (123830564): GATOR complex protein NPRL2 [K20405]
PIK3CB (123830565): phosphatidylinositol 4,5-bisphosphate 3-kinase catalytic subunit beta isoform isoform X1 [K00922; EC 2.7.1.153]
DVL1 (123831545): segment polarity protein dishevelled homolog DVL-1 isoform X1 [K02353]
MTOR (123831556): serine/threonine-protein kinase mTOR [K07203; EC 2.7.11.1]
RPS6KA1 (123831786): ribosomal protein S6 kinase alpha-1 isoform X1 [K04373; EC 2.7.11.1]
PIK3CD (123831922): phosphatidylinositol 4,5-bisphosphate 3-kinase catalytic subunit delta isoform isoform X1 [K00922; EC 2.7.1.153]
WNT4 (123832042): protein Wnt-4 [K00408]
SESN2 (123832139): sestrin-2 [K20394]
RRAGC (123832257): ras-related GTP-binding protein C [K16186]
AKT3 (123832297): RAC-gamma serine/threonine-protein kinase [K04456; EC 2.7.11.1]
123832298: phosphatidylinositol 3-kinase regulatory subunit gamma isoform X1 [K02649]
DEPTOR (123833040): DEP domain-containing mTOR-interacting protein [K20402]
FZD6 (123833280): frizzled-6 [K02376]
ATP6V1C1 (123833336): V-type proton ATPase subunit C 1 [K02148]
ATP6V1G3 (123833454): V-type proton ATPase subunit G 3 [K02152]

Compounds on the reference map, across all species
AMP; L-Arginine; L-Leucine; Phosphatidylinositol-3,4,5-trisphosphate

Related pathways
Glycerolipid metabolism; MAPK signaling pathway; Autophagy - animal; PI3K-Akt signaling pathway; AMPK signaling pathway; Regulation of actin cytoskeleton; Insulin signaling pathway
